# Glycerolipid metabolism - Trichechus manatus latirostris (Florida manatee)
KEGG pathway tmu00561
Organism: Trichechus manatus latirostris (Florida manatee) (Eukaryotes > Animals > Mammals > other Eutheria)
Projected from a reference pathway through KEGG orthologs, so not all of it need apply to this organism.
Class: Metabolism > Lipid metabolism

Triacylglycerol biosynthesis (module M00089, complete in this genome):
1) sn-Glycerol 3-phosphate => 1-Acyl-sn-glycerol 3-phosphate. sn-Glycerol 3-phosphate + Acyl-CoA <=> 1-Acyl-sn-glycerol 3-phosphate + CoA (R00851, EC 2.3.1.15). Catalysed by glycerol-3-phosphate O-acyltransferase 3/4: GPAT4 (101349557).
2) 1-Acyl-sn-glycerol 3-phosphate => Phosphatidate. Phosphatidate + CoA <=> 1-Acyl-sn-glycerol 3-phosphate + Acyl-CoA (R02241, EC 2.3.1.51). Catalysed by lysocardiolipin and lysophospholipid acyltransferase: LCLAT1 (101348093); lysophosphatidic acid acyltransferase / lysophosphatidylinositol acyltransferase: AGPAT4 (101340934); lysophosphatidiate acyltransferase: AGPAT5 (101342307).
3) Phosphatidate => 1,2-Diacyl-sn-glycerol. Phosphatidate + H2O <=> 1,2-Diacyl-sn-glycerol + Orthophosphate (R02239, EC 3.1.3.4). Catalysed by phospholipid phosphatase: PLPP2 (101359980); phosphatidate phosphatase LPIN: LPIN1 (101344704), LPIN2 (101350425), LPIN3 (101359075).
4) 1,2-Diacyl-sn-glycerol => Triacylglycerol. Triacylglycerol + CoA <=> 1,2-Diacyl-sn-glycerol + Acyl-CoA (R02251, EC 2.3.1.20). Catalysed by diacylglycerol O-acyltransferase 1: DGAT1 (101350605); diacylglycerol O-acyltransferase 2: DGAT2 (101355455).

Acylglycerol degradation (module M00098, complete in this genome):
1) Triacylglycerol => 1,2-Diacyl-sn-glycerol. Triacylglycerol + H2O <=> 1,2-Diacyl-sn-glycerol + Fatty acid (R02250, EC 3.1.1.3). Catalysed by bile salt-stimulated lipase: CEL (101348681); patatin-like phospholipase domain-containing protein 3: PNPLA3 (101341242); pancreatic triacylglycerol lipase: PNLIP (101348508); pancreatic lipase-related protein 1: 101348761; pancreatic lipase-related protein 2: 101350044; pancreatic lipase-related protein 3: PNLIPRP3 (101348252); gastric triacylglycerol lipase: LIPF (101356011); patatin-like phospholipase domain-containing protein 2: PNPLA2 (101353614); hepatic triacylglycerol lipase: LIPC (101349617); endothelial lipase: LIPG (101349346).
2) 1,2-Diacyl-sn-glycerol => 1-Acylglycerol. 1,2-Diacyl-sn-glycerol + H2O <=> 1-Acylglycerol + Fatty acid (R02687, EC 3.1.1.3). Catalysed by bile salt-stimulated lipase: CEL; patatin-like phospholipase domain-containing protein 3: PNPLA3; pancreatic triacylglycerol lipase: PNLIP; pancreatic lipase-related protein 1: 101348761; pancreatic lipase-related protein 2: 101350044; pancreatic lipase-related protein 3: PNLIPRP3; gastric triacylglycerol lipase: LIPF; patatin-like phospholipase domain-containing protein 2: PNPLA2; hepatic triacylglycerol lipase: LIPC; endothelial lipase: LIPG.
3) 1-Acylglycerol => Glycerol. 1-Acylglycerol + H2O <=> Glycerol + Fatty acid (R01351, EC 3.1.1.23). Catalysed by acylglycerol lipase: MGLL (101348554); abhydrolase domain-containing protein 16A: ABHD16A (101345774).

Further reactions:
- 1-Acylglycerol => 1-Acyl-sn-glycerol 3-phosphate. ATP + 1-Acylglycerol <=> ADP + 1-Acyl-sn-glycerol 3-phosphate (R02757, EC 2.7.1.94). Catalysed by acylglycerol kinase: AGK (101353167).
- 1-Acylglycerol => 1,2-Diacyl-sn-glycerol. Acyl-CoA + 1-Acylglycerol <=> CoA + 1,2-Diacyl-sn-glycerol (R03755, EC 2.3.1.22). Catalysed by 2-acylglycerol O-acyltransferase 1: MOGAT1 (101356627); DGAT1/2-independent enzyme synthesizing storage lipids: TMEM68 (101353730).
- 1,2-Diacyl-sn-glycerol => Phosphatidate. ATP + 1,2-Diacyl-sn-glycerol <=> ADP + Phosphatidate (R02240, EC 2.7.1.107). Catalysed by diacylglycerol kinase (ATP): DGKH (101342673), DGKQ (101343024), DGKB (101348600), 101351610, DGKD (101356932), DGKI (101357484).
- Digalactosyl-diacylglycerol => 1,2-Diacyl-3-beta-D-galactosyl-sn-glycerol. Digalactosyl-diacylglycerol + H2O <=> 1,2-Diacyl-3-beta-D-galactosyl-sn-glycerol + D-Galactose (R04470, EC 3.2.1.22). Catalysed by alpha-galactosidase: GLA (101343180).
- Triacylglycerol => Fatty acid + 1,2-Diacyl-sn-glycerol. Glycerol + Fatty acid <=> Triacylglycerol (R01350, EC 3.1.1.34). Catalysed by lipoprotein lipase: LPL (101345905).
- 1-Acylglycerol => 1,2-Diacyl-sn-glycerol. 2,3-Dehydroacyl-CoA + 1-Acylglycerol <=> CoA + 1,2-Diacyl-sn-glycerol (R03756, EC 2.3.1.22). Catalysed by 2-acylglycerol O-acyltransferase 1: MOGAT1; DGAT1/2-independent enzyme synthesizing storage lipids: TMEM68.
- Glycerone => Glycerone phosphate. ATP + Glycerone <=> ADP + Glycerone phosphate (R01011, EC 2.7.1.29). Catalysed by triose/dihydroxyacetone kinase / FAD-AMP lyase (cyclizing): TKFC (101349905).
- D-Glyceraldehyde <=> D-Glycerate. D-Glyceraldehyde + NAD+ + H2O <=> D-Glycerate + NADH + H+ (R01752, EC 1.2.1.3). Catalysed by aldehyde dehydrogenase (NAD+): ALDH3A2 (101345643), ALDH2 (101349890), ALDH16A1 (101351079), ALDH1B1 (101355077); aldehyde dehydrogenase family 9 member A1: ALDH9A1 (101357831); aldehyde dehydrogenase family 7 member A1: ALDH7A1 (101361542).
- D-Glycerate => 2-Phospho-D-glycerate. D-Glycerate + ATP <=> 2-Phospho-D-glycerate + ADP (R08572, EC 2.7.1.165). Catalysed by glycerate 2-kinase: GLYCTK (101352487).
- Glycerol <=> D-Glyceraldehyde. Glycerol + NADP+ <=> D-Glyceraldehyde + NADPH + H+ (R01041, EC 1.1.1.2). Catalysed by alcohol dehydrogenase (NADP+): AKR1A1 (101352511), 101353378.

Modules complete in this genome:
- Acylglycerol degradation (M00098)
- Triacylglycerol biosynthesis (M00089)
